# Cell wall organisation > Casparian strip formation > SCHENGEN (SGN) signal transduction chain > receptor-like protein kinase (SGN1)

Organism: Solanum lycopersicum
Source: MapMan bin assignment (MapMan store resource 539)

Genes assigned to this bin (1):
- Solyc08g074980

Identifier: 21.10.1.4
Parent bin: Cell wall organisation > Casparian strip formation > SCHENGEN (SGN) signal transduction chain
